# Fructose and mannose metabolism - Pteronotus mesoamericanus (Parnell's mustached bat)
KEGG pathway ppam00051
Organism: Pteronotus mesoamericanus (Parnell's mustached bat) (Eukaryotes > Animals > Mammals > Chiroptera)
Genes are placed on KEGG's reference pathway by orthology. The organism may not use every step.
Class: Metabolism > Carbohydrate metabolism

[GDP-Man biosynthesis, Man => GDP-Man (module M01015, complete in this genome)]
Step 1: D-Mannose => D-Mannose 6-phosphate. ATP + D-Mannose <=> ADP + D-Mannose 6-phosphate (R01326, EC 2.7.1.1). Catalysed by hexokinase: HK3 (129066336), HKDC1 (129069782), HK1 (129069925), HK2 (129086805).
Step 2: D-Mannose 6-phosphate <=> D-Mannose 1-phosphate (R01818, EC 5.4.2.8). Catalysed by phosphomannomutase: PMM2 (129073204), PMM1 (129077862).
Step 3: D-Mannose 1-phosphate => GDP-mannose. GTP + D-Mannose 1-phosphate <=> Diphosphate + GDP-mannose (R00885, EC 2.7.7.13). Catalysed by mannose-1-phosphate guanylyltransferase: GMPPA (129080624), GMPPB (129087700).

[GDP-L-Fuc biosynthesis, GDP-Man => GDP-L-Fuc (module M01016, complete in this genome)]
Step 1: GDP-mannose => GDP-4-dehydro-6-deoxy-D-mannose. GDP-mannose <=> GDP-4-dehydro-6-deoxy-D-mannose + H2O (R00888, EC 4.2.1.47). Catalysed by GDPmannose 4,6-dehydratase: GMDS (129085553).
Step 2: GDP-4-dehydro-6-deoxy-D-mannose => GDP-L-fucose. GDP-L-fucose + NADP+ <=> GDP-4-dehydro-6-deoxy-D-mannose + NADPH + H+ (R05692, EC 1.1.1.271). Catalysed by GDP-L-fucose synthase: GFUS (129084103).

[Further reactions]
  D-Fructose 6-phosphate <=> D-Mannose 6-phosphate. D-Mannose 6-phosphate <=> D-Fructose 6-phosphate (R00772, EC 5.3.1.8). Catalysed by mannose-6-phosphate isomerase: MPI (129064197).
  D-Fructose => D-Fructose 6-phosphate. ATP + D-Fructose <=> ADP + D-Fructose 6-phosphate (R00760, EC 2.7.1.1). Catalysed by hexokinase: HK3, HKDC1, HK1, HK2.
  D-Fructose 6-phosphate => D-Fructose 1,6-bisphosphate. ATP + D-Fructose 6-phosphate <=> ADP + D-Fructose 1,6-bisphosphate (R00756, EC 2.7.1.11). Catalysed by 6-phosphofructokinase 1: PFKL (129072815), PFKM (129084889), PFKP (129085272).
  D-Fructose 1,6-bisphosphate => D-Fructose 6-phosphate. D-Fructose 1,6-bisphosphate + H2O <=> D-Fructose 6-phosphate + Orthophosphate (R00762, EC 3.1.3.11). Catalysed by fructose-1,6-bisphosphatase I: FBP2 (129082367), FBP1 (129082368).
  D-Fructose 1,6-bisphosphate <=> D-Glyceraldehyde 3-phosphate. D-Fructose 1,6-bisphosphate <=> Glycerone phosphate + D-Glyceraldehyde 3-phosphate (R01068, EC 4.1.2.13). Catalysed by fructose-bisphosphate aldolase, class I: ALDOC (129070142), ALDOA (129078065), ALDOB (129079382).
  D-Glyceraldehyde 3-phosphate <=> Glycerone phosphate (R01015, EC 5.3.1.1). Catalysed by triosephosphate isomerase (TIM): TPI1 (129085053), 129085056.
  beta-D-Fructose 2,6-bisphosphate => D-Fructose 6-phosphate. beta-D-Fructose 2,6-bisphosphate + H2O <=> D-Fructose 6-phosphate + Orthophosphate (R00763, EC 3.1.3.46). Catalysed by 6-phosphofructo-2-kinase / fructose-2,6-biphosphatase 3: PFKFB3 (129087177); fructose-2,6-bisphosphatase: TIGAR (129074232); 6-phosphofructo-2-kinase / fructose-2,6-biphosphatase 1: PFKFB1 (129064604); 6-phosphofructo-2-kinase / fructose-2,6-biphosphatase 2: PFKFB2 (129062327); 6-phosphofructo-2-kinase / fructose-2,6-biphosphatase 4: PFKFB4 (129087582).
  D-Fructose => D-Fructose 1-phosphate. ATP + D-Fructose <=> ADP + D-Fructose 1-phosphate (R00866, EC 2.7.1.3). Catalysed by ketohexokinase: KHK (129067035).
  D-Fructose 1-phosphate <=> Glycerone phosphate + D-Glyceraldehyde (R02568, EC 4.1.2.13). Catalysed by fructose-bisphosphate aldolase, class I: ALDOC, ALDOA, ALDOB.
  D-Glyceraldehyde => D-Glyceraldehyde 3-phosphate. ATP + D-Glyceraldehyde <=> ADP + D-Glyceraldehyde 3-phosphate (R01059, EC 2.7.1.28). Catalysed by triose/dihydroxyacetone kinase / FAD-AMP lyase (cyclizing): TKFC (129062663).
  beta-D-Fructose 2,6-bisphosphate => beta-D-Fructose 6-phosphate. beta-D-Fructose 2,6-bisphosphate + H2O <=> beta-D-Fructose 6-phosphate + Orthophosphate (R02731, EC 3.1.3.46). Catalysed by 6-phosphofructo-2-kinase / fructose-2,6-biphosphatase 3: PFKFB3; fructose-2,6-bisphosphatase: TIGAR.
  D-Sorbitol <=> D-Fructose. D-Sorbitol + NAD+ <=> D-Fructose + NADH + H+ (R00875, EC 1.1.1.14). Catalysed by L-iditol 2-dehydrogenase: SORD (129064279).
  D-Sorbitol <=> alpha-D-Glucose. D-Sorbitol + NADP+ <=> alpha-D-Glucose + NADPH + H+ (R01787, EC 1.1.1.21). Catalysed by aldehyde reductase: AKR1B1 (129062863), 129080771.
  L-Fucose => L-Fucose 1-phosphate. ATP + L-Fucose <=> ADP + L-Fucose 1-phosphate (R03161, EC 2.7.1.52). Catalysed by fucokinase: FCSK (129075207).
  L-Fucose 1-phosphate <=> GDP-L-fucose. GTP + L-Fucose 1-phosphate <=> Diphosphate + GDP-L-fucose (R01951, EC 2.7.7.30). Catalysed by fucose-1-phosphate guanylyltransferase: FPGT (129065614).
  L-Fucose => L-Fucono-1,5-lactone. L-Fucose + NAD+ <=> L-Fucono-1,5-lactone + NADH + H+ (R08926, EC 1.1.1.122). Catalysed by D-threo-aldose 1-dehydrogenase: HSD17B14 (129082693).
  L-Fuconate => 2-Dehydro-3-deoxy-L-fuconate. L-Fuconate <=> 2-Dehydro-3-deoxy-L-fuconate + H2O (R03688, EC 4.2.1.68). Catalysed by L-fuconate dehydratase: ENOSF1 (129078621).
  alpha-L-Fucopyranose <=> beta-L-Fucopyranose (R10764, EC 5.1.3.29). Catalysed by L-fucose mutarotase: FUOM (129079557).

[Modules complete in this genome]
  GDP-L-Fuc biosynthesis, GDP-Man => GDP-L-Fuc (M01016)
  GDP-Man biosynthesis, Man => GDP-Man (M01015)
  GDP-Man biosynthesis, Fru-6P => GDP-Man (M01000)
